Protoheme biosynthesis in Methylobacter tundripaludum SV96

Class: Porphyrin-containing compound metabolism. Proteins placed by automatic annotation (unreviewed entries).

Sub-pathway: protoheme from protoporphyrin-IX
Step 1 of 1: protoporphyrin ferrochelatase (EC 4.98.1.1); coproporphyrin ferrochelatase (EC 4.99.1.9). Genes: hemH (Mettu_3954, G3J0T2)
  heme b + 2 H(+) = protoporphyrin IX + Fe(2+) [RHEA:22584]
  Fe-coproporphyrin III + 2 H(+) = coproporphyrin III + Fe(2+) [RHEA:49572]

Not placed at a step:
Other members. Genes: Mettu_2439 (G3IR08)
